Phytoene biosynthesis in Mycobacterium europaeum

Class: Carotenoid biosynthesis. Proteins placed by automatic annotation (unreviewed entries).

Other members. Genes: BN000_05060 (A0A0U1DQD1)
